# Folate biosynthesis - Kluyvera ascorbata
KEGG pathway kas00790
Organism: Kluyvera ascorbata (Prokaryotes > Bacteria > Enterobacteria > Kluyvera)
Genes are placed on KEGG's reference pathway by orthology. The organism may not use every step.
Class: Metabolism > Metabolism of cofactors and vitamins

Tetrahydrofolate biosynthesis, GTP => THF (module M00126, complete in this genome)
(1) GTP => Formamidopyrimidine nucleoside triphosphate. GTP + H2O <=> Formamidopyrimidine nucleoside triphosphate (R00428, EC 3.5.4.16). Catalysed by GTP cyclohydrolase IA: folE (KATP_14960).
(2) Formamidopyrimidine nucleoside triphosphate => 2,5-Diaminopyrimidine nucleoside triphosphate. Formamidopyrimidine nucleoside triphosphate + H2O <=> 2,5-Diaminopyrimidine nucleoside triphosphate + Formate (R05046, EC 3.5.4.16). Catalysed by GTP cyclohydrolase IA: folE.
(3) 2,5-Diaminopyrimidine nucleoside triphosphate <=> 2,5-Diamino-6-(5'-triphosphoryl-3',4'-trihydroxy-2'-oxopentyl)-amino-4-oxopyrimidine (R05048, EC 3.5.4.16). Catalysed by GTP cyclohydrolase IA: folE.
(4) 2,5-Diamino-6-(5'-triphosphoryl-3',4'-trihydroxy-2'-oxopentyl)-amino-4-oxopyrimidine => 7,8-Dihydroneopterin 3'-triphosphate. 7,8-Dihydroneopterin 3'-triphosphate + H2O <=> 2,5-Diamino-6-(5'-triphosphoryl-3',4'-trihydroxy-2'-oxopentyl)-amino-4-oxopyrimidine (R04639, EC 3.5.4.16). Catalysed by GTP cyclohydrolase IA: folE.
(5) 7,8-Dihydroneopterin 3'-triphosphate => Dihydroneopterin phosphate. 7,8-Dihydroneopterin 3'-triphosphate + H2O <=> Dihydroneopterin phosphate + Diphosphate (R04638, EC 3.6.1.67). Catalysed by dihydroneopterin triphosphate diphosphatase: ntpA (KATP_17540).
(6) Dihydroneopterin phosphate => 7,8-Dihydroneopterin. Reaction R04621. No gene is listed for this step.
  Alternative to steps 5-6: 7,8-Dihydroneopterin 3'-triphosphate => 7,8-Dihydroneopterin. 7,8-Dihydroneopterin 3'-triphosphate + 3 H2O <=> 7,8-Dihydroneopterin + 3 Orthophosphate (R04620, EC 3.1.3.1). Catalysed by alkaline phosphatase: KATP_34910.
(7) 7,8-Dihydroneopterin => 6-(Hydroxymethyl)-7,8-dihydropterin. 7,8-Dihydroneopterin <=> Glycolaldehyde + 6-(Hydroxymethyl)-7,8-dihydropterin (R03504, EC 4.1.2.25). Catalysed by 7,8-dihydroneopterin aldolase/epimerase/oxygenase: ygiG (KATP_06510).
(8) 6-(Hydroxymethyl)-7,8-dihydropterin => 6-Hydroxymethyl-7,8-dihydropterin diphosphate. ATP + 6-(Hydroxymethyl)-7,8-dihydropterin <=> AMP + 6-Hydroxymethyl-7,8-dihydropterin diphosphate (R03503, EC 2.7.6.3). Catalysed by 2-amino-4-hydroxy-6-hydroxymethyldihydropteridine diphosphokinase: KATP_37310.
(9) From the product of step 7: 6-(Hydroxymethyl)-7,8-dihydropterin => Dihydropteroate. 6-(Hydroxymethyl)-7,8-dihydropterin + 4-Aminobenzoate <=> Dihydropteroate + H2O (R03066, EC 2.5.1.15). Catalysed by dihydropteroate synthase: folP (KATP_05180); dihydropteroate synthase type 1: sul1_1 (KATP_49740), sul1_2 (KATP_49900).
(10) From the product of step 8: 6-Hydroxymethyl-7,8-dihydropterin diphosphate => Dihydropteroate. 6-Hydroxymethyl-7,8-dihydropterin diphosphate + 4-Aminobenzoate <=> Diphosphate + Dihydropteroate (R03067, EC 2.5.1.15). Catalysed by dihydropteroate synthase: folP; dihydropteroate synthase type 1: sul1_1, sul1_2.
(11) Dihydropteroate => Dihydrofolate. ATP + Dihydropteroate + L-Glutamate <=> ADP + Orthophosphate + Dihydrofolate (R02237, EC 6.3.2.12, 6.3.2.17). Catalysed by dihydrofolate synthase / folylpolyglutamate synthase: KATP_13570.
(12) Dihydrofolate <=> Tetrahydrofolate. Tetrahydrofolate + NAD+ <=> Dihydrofolate + NADH + H+ (R00936, EC 1.5.1.3). Catalysed by dihydrofolate reductase: folA (KATP_38250); dihydromonapterin reductase / dihydrofolate reductase: KATP_23180; dihydrofolate reductase (trimethoprim resistance protein): dfrA25 (KATP_49880). Alternatively: Tetrahydrofolate + NADP+ <=> Dihydrofolate + NADPH + H+ (R00939, EC 1.5.1.3). Catalysed by dihydrofolate reductase: folA; dihydromonapterin reductase / dihydrofolate reductase: KATP_23180; dihydrofolate reductase (trimethoprim resistance protein): dfrA25.

PreQ1 biosynthesis, GTP => 7-Aminomethyl-7-deazaguanine (module M00988, complete in this genome)
(1) GTP => Formamidopyrimidine nucleoside triphosphate. Reaction R00428 (folE), as in step 1 of module M00126.
(2) Formamidopyrimidine nucleoside triphosphate => 2,5-Diaminopyrimidine nucleoside triphosphate. Reaction R05046 (folE), as in step 2 of module M00126.
(3) 2,5-Diaminopyrimidine nucleoside triphosphate => 2,5-Diamino-6-(5'-triphosphoryl-3',4'-trihydroxy-2'-oxopentyl)-amino-4-oxopyrimidine. Reaction R05048 (folE), as in step 3 of module M00126.
(4) 2,5-Diamino-6-(5'-triphosphoryl-3',4'-trihydroxy-2'-oxopentyl)-amino-4-oxopyrimidine => 7,8-Dihydroneopterin 3'-triphosphate. Reaction R04639 (folE), as in step 4 of module M00126.
(5) 7,8-Dihydroneopterin 3'-triphosphate => 6-Carboxy-5,6,7,8-tetrahydropterin. 7,8-Dihydroneopterin 3'-triphosphate + H2O <=> 6-Carboxy-5,6,7,8-tetrahydropterin + Acetaldehyde + Triphosphate (R09959, EC 4.1.2.50). Catalysed by 6-pyruvoyltetrahydropterin/6-carboxytetrahydropterin synthase: KATP_09300.
(6) 6-Carboxy-5,6,7,8-tetrahydropterin => 7-Carboxy-7-carbaguanine. 6-Carboxy-5,6,7,8-tetrahydropterin <=> 7-Carboxy-7-carbaguanine + Ammonia (R10002, EC 4.3.99.3). Catalysed by 7-carboxy-7-deazaguanine synthase: queE (KATP_09280).
(7) 7-Carboxy-7-carbaguanine => 7-Cyano-7-carbaguanine. 2 ATP + Ammonia + 7-Carboxy-7-carbaguanine <=> 2 AMP + 2 Diphosphate + 7-Cyano-7-carbaguanine (R09978, EC 6.3.4.20). Catalysed by 7-cyano-7-deazaguanine synthase: queC (KATP_34210).
(8) 7-Cyano-7-carbaguanine => 7-Aminomethyl-7-carbaguanine. 7-Aminomethyl-7-carbaguanine + 2 NADP+ <=> 7-Cyano-7-carbaguanine + 2 NADPH + 2 H+ (R07605, EC 1.7.1.13). Catalysed by 7-cyano-7-deazaguanine reductase: queF (KATP_09110).

Molybdenum cofactor biosynthesis, GTP => molybdenum cofactor (module M00880, complete in this genome)
(1) GTP => (8S)-3',8-Cyclo-7,8-dihydroguanosine 5'-triphosphate. GTP + S-Adenosyl-L-methionine + Reduced acceptor <=> (8S)-3',8-Cyclo-7,8-dihydroguanosine 5'-triphosphate + 5'-Deoxyadenosine + L-Methionine + Acceptor (R09394, EC 4.1.99.22). Catalysed by GTP 3',8-cyclase: moaA (KATP_31240).
(2) (8S)-3',8-Cyclo-7,8-dihydroguanosine 5'-triphosphate => Precursor Z. (8S)-3',8-Cyclo-7,8-dihydroguanosine 5'-triphosphate + H2O <=> Precursor Z + Diphosphate (R11372, EC 4.6.1.17). Catalysed by cyclic pyranopterin monophosphate synthase: moaC (KATP_31220).
(3) Precursor Z => Molybdopterin. Precursor Z + 2 Thiocarboxy-[sulfur-carrier protein] <=> Molybdopterin + 2 Sulfur-carrier protein (R09395, EC 2.8.1.12). Catalysed by molybdopterin synthase catalytic subunit: moaE (KATP_31200).
(4) Molybdopterin => Adenylated molybdopterin. ATP + Molybdopterin <=> Diphosphate + Adenylated molybdopterin (R09726, EC 2.7.7.75). Catalysed by molybdopterin adenylyltransferase: moaB (KATP_31230); molybdopterin adenylyltransferase: mogA (KATP_38720).
(5) Adenylated molybdopterin => Molybdoenzyme molybdenum cofactor. Adenylated molybdopterin + Molybdate <=> Molybdoenzyme molybdenum cofactor + AMP + H2O (R09735, EC 2.10.1.1). Catalysed by molybdopterin molybdotransferase: KATP_30790.

Further reactions
  GTP => 2,5-Diamino-6-(5-phospho-D-ribosylamino)pyrimidin-4(3H)-one. GTP + 4 H2O <=> Formate + 2,5-Diamino-6-(5-phospho-D-ribosylamino)pyrimidin-4(3H)-one + 2 Orthophosphate (R00425, EC 3.5.4.25). Catalysed by GTP cyclohydrolase II: ribA (KATP_25230).
  7,8-Dihydroneopterin 3'-triphosphate => 6-Pyruvoyltetrahydropterin. 7,8-Dihydroneopterin 3'-triphosphate <=> 6-Pyruvoyltetrahydropterin + Triphosphate (R04286, EC 4.2.3.12). Catalysed by 6-pyruvoyltetrahydropterin/6-carboxytetrahydropterin synthase: KATP_09300.
  7,8-Dihydroneopterin 3'-triphosphate <=> 7,8-Dihydromonapterin 3'-triphosphate (R11082, EC 5.1.99.7). Catalysed by D-erythro-7,8-dihydroneopterin triphosphate epimerase: KATP_13690.
  7,8-Dihydroneopterin => 7,8-Dihydroxanthopterin. 7,8-Dihydroneopterin + Oxygen <=> 7,8-Dihydroxanthopterin + Formate + Glycolaldehyde (R11037, EC 1.13.11.81). Catalysed by 7,8-dihydroneopterin aldolase/epimerase/oxygenase: ygiG.
  7,8-Dihydroneopterin <=> 7,8-Dihydromonapterin (R11073, EC 5.1.99.8). Catalysed by 7,8-dihydroneopterin aldolase/epimerase/oxygenase: ygiG.
  7,8-Dihydromonapterin => 5,6,7,8-Tetrahydromonapterin. 5,6,7,8-Tetrahydromonapterin + NADP+ <=> 7,8-Dihydromonapterin + NADPH + H+ (R11019, EC 1.5.1.50). Catalysed by dihydromonapterin reductase / dihydrofolate reductase: KATP_23180.
  4-(beta-D-Ribofuranosyl)aniline 5'-phosphate + 6-Hydroxymethyl-7,8-dihydropterin diphosphate => N-[(7,8-Dihydropterin-6-yl)methyl]-4-(beta-D-ribofuranosyl)aniline 5'-phosphate. 6-Hydroxymethyl-7,8-dihydropterin diphosphate + 4-(beta-D-Ribofuranosyl)aniline 5'-phosphate <=> N-[(7,8-Dihydropterin-6-yl)methyl]-4-(beta-D-ribofuranosyl)aniline 5'-phosphate + Diphosphate (R10339, EC 2.5.1.105). Catalysed by 7,8-dihydropterin-6-yl-methyl-4-(beta-D-ribofuranosyl)aminobenzene 5'-phosphate synthase: KATP_22300.
  Dihydrofolate <=> Folate. Dihydrofolate + NAD+ <=> Folate + NADH + H+ (R02235, EC 1.5.1.3). Catalysed by dihydrofolate reductase: folA; dihydrofolate reductase (trimethoprim resistance protein): dfrA25.
  Folate => Tetrahydrofolate. Tetrahydrofolate + 2 NAD+ <=> Folate + 2 NADH + 2 H+ (R00937, EC 1.5.1.3). Catalysed by dihydrofolate reductase: folA; dihydrofolate reductase (trimethoprim resistance protein): dfrA25.
  Tetrahydrofolate <=> THF-L-glutamate. ATP + Tetrahydrofolate + L-Glutamate <=> ADP + Orthophosphate + THF-L-glutamate (R00942, EC 6.3.2.17). Catalysed by dihydrofolate synthase / folylpolyglutamate synthase: KATP_13570.
  Folate => Tetrahydrofolate. Tetrahydrofolate + 2 NADP+ <=> Folate + 2 NADPH + 2 H+ (R00940, EC 1.5.1.3). Catalysed by dihydrofolate reductase: folA; dihydrofolate reductase (trimethoprim resistance protein): dfrA25.
  Dihydrofolate <=> Folate. Dihydrofolate + NADP+ <=> Folate + NADPH + H+ (R02236, EC 1.5.1.3). Catalysed by dihydrofolate reductase: folA; dihydrofolate reductase (trimethoprim resistance protein): dfrA25.
  7,8-Dihydrobiopterin => Tetrahydrobiopterin. Tetrahydrobiopterin + NADP+ <=> 7,8-Dihydrobiopterin + NADPH + H+ (R11765, EC 1.5.1.3). Catalysed by dihydrofolate reductase: folA.
  Molybdoenzyme molybdenum cofactor => Guanylyl molybdenum cofactor. Molybdoenzyme molybdenum cofactor + GTP <=> Guanylyl molybdenum cofactor + Diphosphate (R11581, EC 2.7.7.77). Catalysed by molybdenum cofactor guanylyltransferase: mobA (KATP_44870).
  Chorismate => 4-Amino-4-deoxychorismate. Chorismate + L-Glutamine <=> 4-Amino-4-deoxychorismate + L-Glutamate (R01716, EC 2.6.1.85). Catalysed by para-aminobenzoate synthetase component II: KATP_03590; para-aminobenzoate synthetase component I: pabB (KATP_18090).
  4-Amino-4-deoxychorismate => 4-Aminobenzoate. 4-Amino-4-deoxychorismate <=> 4-Aminobenzoate + Pyruvate (R05553, EC 4.1.3.38). Catalysed by 4-amino-4-deoxychorismate lyase: KATP_27740.
  THF-polyglutamate <=> THF-polyglutamate. ATP + THF-polyglutamate(n) + L-Glutamate <=> ADP + Orthophosphate + THF-polyglutamate(n+1) (R04241, EC 6.3.2.17). Catalysed by dihydrofolate synthase / folylpolyglutamate synthase: KATP_13570.

Modules complete in this genome
  Tetrahydrofolate biosynthesis, GTP => THF (M00126)
  Molybdenum cofactor biosynthesis, GTP => molybdenum cofactor (M00880)
  PreQ1 biosynthesis, GTP => 7-Aminomethyl-7-deazaguanine (M00988)
